Organism: Rattus norvegicus (translated from human by orthology)

Regulation collected from pathway and interaction resources:
A0A0G2JSI8 regulates transcription of [this gene product] [HTRIdb; PMID 20610535]

Target: Mdn1
Identifier: A0A0G2K9L9